Organism: Segniliparus rugosus ATCC BAA-974. Proteins placed by automatic annotation (unreviewed entries).

Sub-pathway: D-glyceraldehyde 3-phosphate and beta-D-fructose 6-phosphate from D-ribose 5-phosphate and D-xylulose 5-phosphate (non-oxidative stage)
Step 2 of 3: transaldolase (EC 2.2.1.2). Genes: tal (HMPREF9336_01918, E5XQW5)
  D-sedoheptulose 7-phosphate + D-glyceraldehyde 3-phosphate = D-erythrose 4-phosphate + beta-D-fructose 6-phosphate [RHEA:17053]

Sub-pathway: D-ribulose 5-phosphate from D-glucose 6-phosphate (oxidative stage)
Step 1 of 3: glucose-6-phosphate dehydrogenase (NADP(+)) (EC 1.1.1.49); glucose-6-phosphate dehydrogenase [NAD(P)(+)] (EC 1.1.1.363). Genes: zwf (HMPREF9336_01917, E5XQW4)
  D-glucose 6-phosphate + NADP(+) = 6-phospho-D-glucono-1,5-lactone + NADPH + H(+) [RHEA:15841]
Step 2 of 3: 6-phosphogluconolactonase (EC 3.1.1.31). Genes: pgl (HMPREF9336_01915, E5XQW2)
  6-phospho-D-glucono-1,5-lactone + H2O = 6-phospho-D-gluconate + H(+) [RHEA:12556]
Step 3 of 3: phosphogluconate dehydrogenase (NADP(+)-dependent, decarboxylating) (EC 1.1.1.44). Genes: HMPREF9336_01169 (E5XNU8)
  6-phospho-D-gluconate + NADP(+) = D-ribulose 5-phosphate + CO2 + NADPH [RHEA:10116]

Pathway: pentose phosphate pathway (carbohydrate degradation) in Segniliparus rugosus ATCC BAA-974.
